# Chloroalkane and chloroalkene degradation - Serratia quinivorans
KEGG pathway squ00625
Organism: Serratia quinivorans (Prokaryotes > Bacteria > Enterobacteria > Serratia)
The steps and any description are KEGG's general ones. This genome's genes are matched to them by orthology.
Only part of this genome's gene assignments is listed here.
Class: Metabolism > Xenobiotics biodegradation and metabolism

Reactions:
  trans-3-Chloro-2-propene-1-ol => trans-3-Chloroallyl aldehyde. trans-3-Chloro-2-propene-1-ol + NAD+ <=> trans-3-Chloroallyl aldehyde + NADH + H+ (R05233, EC 1.1.1.1). Catalysed by S-(hydroxymethyl)glutathione dehydrogenase / alcohol dehydrogenase: E4343_08355; acetaldehyde dehydrogenase / alcohol dehydrogenase: adhE (E4343_02580); alcohol dehydrogenase, propanol-preferring: adhP (E4343_04160); alcohol dehydrogenase: yiaY (E4343_22445).
  cis-3-Chloro-2-propene-1-ol => cis-3-Chloroallyl aldehyde. cis-3-Chloro-2-propene-1-ol + NAD+ <=> cis-3-Chloroallyl aldehyde + NADH + H+ (R05234, EC 1.1.1.1). Catalysed by S-(hydroxymethyl)glutathione dehydrogenase / alcohol dehydrogenase: E4343_08355; acetaldehyde dehydrogenase / alcohol dehydrogenase: adhE; alcohol dehydrogenase, propanol-preferring: adhP; alcohol dehydrogenase: yiaY.
